Ulk4
Organism: Mus musculus (translated from human by orthology)
Identifier: E9Q2P5

Regulation collected from pathway and interaction resources:
1. Foxp3 (Forkhead box protein P3) regulates transcription of Ulk4 [HTRIdb; PMID 20554955]